L-histidine degradation into L-glutamate in Proteiniclasticum ruminis

Class: Amino-acid degradation. Proteins placed by automatic annotation (unreviewed entries).

Sub-pathway: N-formimidoyl-L-glutamate from L-histidine
Step 1 of 3: histidine ammonia-lyase (EC 4.3.1.3). Genes: hutH (SAMN04488695_101633, A0A1I4YJG3)
  L-histidine = trans-urocanate + NH4(+) [RHEA:21232]
Step 2 of 3: urocanate hydratase (EC 4.2.1.49). Genes: SAMN04488695_10277 (A0A1I4ZNT2)
  4-imidazolone-5-propanoate = trans-urocanate + H2O [RHEA:13101]
Step 3 of 3: imidazolonepropionase (EC 3.5.2.7). Genes: hutI (SAMN04488695_10279, A0A1I4ZNT8)
  4-imidazolone-5-propanoate + H2O = N-formimidoyl-L-glutamate [RHEA:23660]

Not placed at a step:
Other members. Genes: SAMN04488695_10278 (A0A1I4ZNP6)
